Protein modification > lipidation > glycophosphatidylinositol (GPI) anchor addition > GPI pre-assembly > phosphoethanolamine transferase-II (PIG-F)
Vaccinium macrocarpon, MapMan bin assignment (PLAZA 5.0)

Identifier: 18.3.4.1.7
Parent bin: Protein modification > lipidation > glycophosphatidylinositol (GPI) anchor addition > GPI pre-assembly

Genes assigned to this bin (1):
- vmacro19072
